Organism: Durio zibethinus
Source: MapMan bin assignment (PLAZA 5.0)

Pathway (9):
Duzib052G0365, Duzib052G1178, Duzib132G0131, Duzib151G0474, Duzib160G0016, Duzib192G0575, Duzib212G0357, Duzib235G0145, Duzib248G1549

Pathway (18):
Duzib068G0976, Duzib093G1478, Duzib093G1775, Duzib106G0690, Duzib114G0112, Duzib114G0529, Duzib116G0784, Duzib128G0151, Duzib128G1417, Duzib138G0916, Duzib147G0689, Duzib147G1317, Duzib151G0831, Duzib187G0639, Duzib187G0832, Duzib192G0479, Duzib205G1963, Duzib264G0269

Pathway (28):
Duzib132G0599, Duzib128G0467, Duzib138G0752, Duzib264G0527, Duzib147G0143, Duzib084G1182, Duzib160G0311, Duzib168G0105, Duzib106G0238, Duzib170G0088, Duzib187G0137, Duzib205G0766, Duzib116G0916, Duzib192G1061, Duzib052G0966, Duzib150G0789, Duzib177G0129, Duzib132G0499, Duzib187G1035, Duzib068G0826, Duzib264G0768, Duzib205G1788, Duzib114G0902, Duzib084G0862, Duzib093G0721,
Duzib235G0426, Duzib138G1480, Duzib147G1105

MapMan bin: Protein homeostasis > ubiquitin-proteasome system > N-degron pathways
Identifier: 19.2.1
Parent bin: Protein homeostasis > ubiquitin-proteasome system
Child terms with annotated genes: Protein homeostasis > ubiquitin-proteasome system > N-degron pathways > Ac/N-degron pathway (9); Protein homeostasis > ubiquitin-proteasome system > N-degron pathways > Arg/N-degron pathway (18); Protein homeostasis > ubiquitin-proteasome system > N-degron pathways > Pro/N-degron pathway (28)
